Clusters of the STRING functional association network
Organism: Ralstonia insidiosa

Respiratory chain, and Immunoglobulin-like fold: ccoG, ccoP, ACS15_2093, ccoO, ccoN
Mixed, incl. Hemerythrin HHE cation binding domain, and OmpW family: ACS15_0876, ACS15_0877, ACS15_0879, ACS15_0880, ACS15_0966, ACS15_0967, ACS15_3654
Glycerophospholipid metabolism, and Amino-acid betaine metabolic process: ACS15_0245, gbsA, betA, gpsA, ACS15_0428, ACS15_0465, clsB, ACS15_0532, ACS15_0749, ACS15_0870, ACS15_0871, ACS15_0872, ACS15_0946, ACS15_1077, psd, pssA, ACS15_1617, pgsA, plsX, ACS15_2743, plsY, ACS15_2997, ACS15_3053, ACS15_3102, ACS15_3647, ACS15_3983, cls, ACS15_4090, ACS15_4621, ACS15_5032, ACS15_5199
Glycerophospholipid metabolism: ACS15_0245, gpsA, ACS15_0465, clsB, ACS15_0532, ACS15_0749, ACS15_1077, psd, pssA, pgsA, plsX, ACS15_2743, plsY, ACS15_3053, ACS15_3102, cls, ACS15_4090, ACS15_5032, ACS15_5199
Glycerophospholipid metabolism: ACS15_0245, ACS15_0465, clsB, psd, pssA, pgsA, ACS15_3053, ACS15_3102, cls, ACS15_4090, ACS15_5199
Phospholipase C activity, and Phospholipase D/Transphosphatidylase: ACS15_0245, ACS15_3102, cls, ACS15_4090, ACS15_5199
Phosphatidic acid metabolic process, and Ether lipid metabolism: ACS15_0532, ACS15_0749, ACS15_1077, ACS15_2743, ACS15_5032
Mixed, incl. GMC oxidoreductase, and Ring hydroxylating alpha subunit (catalytic domain): gbsA, betA, ACS15_0428, ACS15_0870, ACS15_0871, ACS15_0872, ACS15_0946, ACS15_1617, ACS15_2997, ACS15_3647, ACS15_3983, ACS15_4621
Ring hydroxylating alpha subunit (catalytic domain), and Choline metabolic process: gbsA, betA, ACS15_0946, ACS15_1617, ACS15_4621
Mixed, incl. Ubiquinone and other terpenoid-quinone biosynthesis, and Ubiquinone metabolic process: ACS15_0299, ACS15_0302, ACS15_0303, ACS15_0444, ACS15_0445, ACS15_0446, ACS15_0448, ACS15_0449, ACS15_0450, ACS15_0451, ACS15_0453, ubiE, ubiB, ACS15_0458, ACS15_0459, ACS15_0511, ACS15_0512, ACS15_0513, ACS15_0514, ubiD, ACS15_0972, ACS15_1476, ACS15_1477, ACS15_1478, ACS15_1479, ACS15_1480, ACS15_1925, ACS15_1926, ACS15_2100, ubiG, ACS15_2588, ubiA, ubiC, coq7, ACS15_3199, ubiX, ACS15_3992, ACS15_5306, ACS15_5623, ubiX-2
Ubiquinone and other terpenoid-quinone biosynthesis, and Virulence factor BrkB: ubiE, ACS15_0511, ACS15_0512, ACS15_0513, ACS15_0514, ubiD, ACS15_0972, ACS15_1476, ACS15_1477, ACS15_1478, ACS15_1479, ACS15_1480, ACS15_1925, ACS15_1926, ACS15_2100, ubiG, ACS15_2588, ubiA, ubiC, coq7, ACS15_3199, ubiX, ACS15_3992, ACS15_5306, ACS15_5623, ubiX-2
Ubiquinone and other terpenoid-quinone biosynthesis, and Creatinase/Aminopeptidase P/Spt16, N-terminal: ACS15_0511, ACS15_0512, ACS15_0513, ACS15_0514, ubiD, ubiG, ubiA, ubiC, ACS15_3199, ubiX, ACS15_5306, ubiX-2
Prenyltransferase, and Ubiquinone biosynthesis: ubiD, ubiA, ubiC, ubiX, ubiX-2
Ubiquinone and other terpenoid-quinone biosynthesis, and Virulence factor BrkB: ubiE, ACS15_0972, ACS15_1476, ACS15_1477, ACS15_1478, ACS15_1479, ACS15_1480, ACS15_2588, coq7, ACS15_3992, ACS15_5623
Ubiquinone and other terpenoid-quinone biosynthesis: ubiE, ACS15_0972, ACS15_2588, coq7, ACS15_3992, ACS15_5623
NADPH dehydrogenase (quinone) activity, and Virulence factor BrkB: ACS15_1476, ACS15_1477, ACS15_1478, ACS15_1479, ACS15_1480
Mixed, incl. PixA-like superfamily, and HIT domain: ACS15_0444, ACS15_0445, ACS15_0446, ACS15_0448, ACS15_0449, ACS15_0450, ACS15_0451, ACS15_0453, ubiB, ACS15_0458, ACS15_0459
Mixed, incl. HIT domain, and 4Fe-4S dicluster domain: ACS15_0448, ACS15_0449, ACS15_0450, ACS15_0451, ACS15_0453
Valine, leucine and isoleucine degradation, and Acyl-CoA dehydrogenase/oxidase C-terminal: ACS15_0148, ACS15_0170, ACS15_0180, ACS15_0184, ACS15_0186, ACS15_0188, ACS15_0192, ACS15_0195, ACS15_0199, echA15, ACS15_0467, ACS15_0469, ACS15_0470, ACS15_0471, ACS15_0473, ACS15_0808, ACS15_0858, pcaF, ACS15_1118, ACS15_1119, ACS15_1120, ACS15_1121, ACS15_1122, ACS15_1152, ACS15_1343, ACS15_1344, ACS15_1347, ACS15_1354, ACS15_1489, bktB, ACS15_1659, ACS15_1670, ACS15_1672, ACS15_2073, ACS15_2482, ACS15_2483, ACS15_2484, ACS15_3179, paaB, ACS15_3781, ACS15_4372, ACS15_4373, ACS15_4378, ACS15_4379, ACS15_4381, ACS15_4402, ACS15_4403, ACS15_4665, echA5, thlA, ACS15_5401, ACS15_5402, ACS15_5714, ACS15_5718, ACS15_5719, ACS15_5793, ACS15_5794
Valine, leucine and isoleucine degradation, and Lipid oxidation: ACS15_0148, ACS15_0170, ACS15_0180, ACS15_0184, ACS15_0186, ACS15_0188, ACS15_0192, ACS15_0195, ACS15_0199, echA15, ACS15_0467, ACS15_0469, ACS15_0470, ACS15_0471, ACS15_0473, ACS15_0808, ACS15_0858, pcaF, ACS15_1152, ACS15_1343, ACS15_1344, ACS15_1347, ACS15_1354, ACS15_1489, bktB, ACS15_1659, ACS15_1670, ACS15_1672, ACS15_2073, ACS15_2482, ACS15_2483, ACS15_2484, ACS15_3179, paaB, ACS15_3781, ACS15_4372, ACS15_4373, ACS15_4378, ACS15_4379, ACS15_4381, ACS15_4402, ACS15_4403, ACS15_4665, echA5, thlA, ACS15_5401, ACS15_5402, ACS15_5714, ACS15_5718, ACS15_5719, ACS15_5793, ACS15_5794
Valine, leucine and isoleucine degradation, and 3-hydroxyacyl-CoA dehydrogenase, C-terminal: ACS15_0148, ACS15_0170, ACS15_0180, ACS15_0184, ACS15_0186, ACS15_0188, ACS15_0192, ACS15_0195, ACS15_0199, echA15, ACS15_0467, ACS15_0470, ACS15_0471, ACS15_0808, ACS15_0858, pcaF, ACS15_1152, ACS15_1343, ACS15_1344, ACS15_1347, bktB, ACS15_1670, ACS15_1672, ACS15_3179, paaB, ACS15_4372, ACS15_4373, ACS15_4378, ACS15_4379, ACS15_4381, ACS15_4402, ACS15_4403, ACS15_4665, echA5, thlA, ACS15_5401, ACS15_5402, ACS15_5793, ACS15_5794
Fatty acid degradation, and Coenzyme A transferase family I: ACS15_0148, ACS15_0170, ACS15_0192, ACS15_0195, echA15, ACS15_0467, ACS15_0470, ACS15_0471, ACS15_0808, ACS15_0858, pcaF, ACS15_1152, ACS15_1343, ACS15_1344, ACS15_1347, bktB, ACS15_1670, ACS15_1672, ACS15_3179, paaB, ACS15_4372, ACS15_4373, ACS15_4378, ACS15_4381, ACS15_4402, ACS15_4403, ACS15_4665, echA5, thlA, ACS15_5401, ACS15_5402, ACS15_5793, ACS15_5794
Geraniol degradation, and 3-hydroxyacyl-CoA dehydrogenase, C-terminal: ACS15_0148, ACS15_0170, echA15, ACS15_0470, ACS15_0471, ACS15_0858, pcaF, ACS15_1152, ACS15_1343, ACS15_1344, ACS15_1347, ACS15_1670, ACS15_3179, paaB, ACS15_4381, ACS15_4665, echA5
alpha-Linolenic acid metabolism, and 3-hydroxyacyl-CoA dehydrogenase activity: ACS15_0470, ACS15_0471, pcaF, ACS15_1344, ACS15_1347, ACS15_1670
Caprolactam degradation, and 3-hydroxyacyl-CoA dehydrogenase, NAD binding domain: ACS15_0148, echA15, ACS15_1152, ACS15_1343, ACS15_3179, ACS15_4665
Thiolase, and Coenzyme A transferase family I: ACS15_0192, ACS15_0195, ACS15_0467, ACS15_0808, bktB, ACS15_1672, ACS15_4378, thlA, ACS15_5401, ACS15_5402, ACS15_5793, ACS15_5794
3-hydroxybutyryl-CoA epimerase activity, and Coenzyme A transferase family I: ACS15_0808, ACS15_5401, ACS15_5402, ACS15_5793, ACS15_5794
Mixed, incl. D-ala D-ala ligase C-terminus, and methylcrotonoyl-CoA carboxylase complex: ACS15_0180, ACS15_0184, ACS15_0186, ACS15_0188, ACS15_0199, ACS15_4379
Translation protein SH3-like domain superfamily, and Ribosome: rplS, rpsP, rpmA, rplU, rplQ
Mixed, incl. Electron transfer flavoprotein domain, and Enoyl-CoA hydratase/isomerase domain: ACS15_0469, ACS15_1489, ACS15_2073, ACS15_2483, ACS15_2484, ACS15_5714
N-terminal half of MaoC dehydratase, and Acyl-CoA dehydrogenase, C-terminal domain: ACS15_1118, ACS15_1119, ACS15_1120, ACS15_1121, ACS15_1122
Mixed, incl. MaoC like domain, and DNA-binding HTH domain, TetR-type, conserved site: ACS15_0550, ACS15_0551, ACS15_0552, ACS15_0553, ACS15_0554
Pyruvate ferredoxin/flavodoxin oxidoreductase, and Oxidoreductase FAD/NAD(P)-binding: ACS15_2689, ACS15_3510, fadH, ACS15_4201, ACS15_4390, ACS15_5261
Mixed, incl. Acyl-CoA dehydrogenase family member 10/11, N-terminal, and Nitrotoluene metabolic process: ACS15_1142, ACS15_1149, ACS15_2163, ACS15_5772, ACS15_5773, ACS15_5774, ACS15_5775
Mixed, incl. Chloroalkane and chloroalkene degradation, and Methylmalonate-semialdehyde dehydrogenase: fghA, ACS15_0649, prpE, ACS15_1782, ACS15_2593, ACS15_3197, ACS15_3990, ACS15_4218, ACS15_4219, ACS15_4597, ACS15_4731, ACS15_4732, ACS15_4733, ACS15_5187, ACS15_5715, ACS15_5716, mmsB
Mixed, incl. beta-Alanine metabolism, and Acetate CoA-transferase activity: prpE, ACS15_1782, ACS15_2593, ACS15_3197, ACS15_4218, ACS15_4219, ACS15_4731, ACS15_4732, ACS15_4733, ACS15_5715, ACS15_5716, mmsB
Methylmalonate-semialdehyde dehydrogenase, and Chloroalkane and chloroalkene degradation: ACS15_1782, ACS15_2593, ACS15_5715, ACS15_5716, mmsB
Naphthalene degradation, and Esterase-like: fghA, ACS15_0649, ACS15_3990, ACS15_4597, ACS15_5187
AMP-binding enzyme, C-terminal domain, and Cytochrome P450: ACS15_0175, ACS15_0436, ACS15_0549, ACS15_1486, ACS15_2481, ACS15_2536, ACS15_3158, ACS15_3830, dltA, ACS15_4164, ACS15_4205, ACS15_4400, ACS15_5721
Cytochrome P450, and AMP-binding enzyme, C-terminal domain: ACS15_0175, ACS15_2481, ACS15_2536, ACS15_3830, dltA, ACS15_4205, ACS15_5721
